A KEGG organism pathway
Organism: Mongoliitalea daihaiensis (Prokaryotes > Bacteria > Bacteroidota > Mongoliitalea)
Derived from the reference map by orthology, which does not show that the pathway is active here.

[Reaction sequence 1 (genes listed for only part of it)]
Step 1: D-Glyceraldehyde 3-phosphate + Pyruvate <=> 1-Deoxy-D-xylulose 5-phosphate. Pyruvate + D-Glyceraldehyde 3-phosphate <=> 1-Deoxy-D-xylulose 5-phosphate + CO2 (R05636, EC 2.2.1.7). Catalysed by 1-deoxy-D-xylulose-5-phosphate synthase: IPZ59_03325.
Step 2: 1-Deoxy-D-xylulose 5-phosphate => 2-C-Methyl-D-erythritol 4-phosphate. 2-C-Methyl-D-erythritol 4-phosphate + NADP+ <=> 1-Deoxy-D-xylulose 5-phosphate + NADPH + H+ (R05688, EC 1.1.1.267). Catalysed by 1-deoxy-D-xylulose-5-phosphate reductoisomerase: IPZ59_09995.
Step 3: 2-C-Methyl-D-erythritol 4-phosphate => 4-(Cytidine 5'-diphospho)-2-C-methyl-D-erythritol. 2-C-Methyl-D-erythritol 4-phosphate + CTP <=> 4-(Cytidine 5'-diphospho)-2-C-methyl-D-erythritol + Diphosphate (R05633, EC 2.7.7.60). Catalysed by 2-C-methyl-D-erythritol 4-phosphate cytidylyltransferase: IPZ59_01370.
Step 4: 4-(Cytidine 5'-diphospho)-2-C-methyl-D-erythritol => 2-Phospho-4-(cytidine 5'-diphospho)-2-C-methyl-D-erythritol. 4-(Cytidine 5'-diphospho)-2-C-methyl-D-erythritol + ATP <=> 2-Phospho-4-(cytidine 5'-diphospho)-2-C-methyl-D-erythritol + ADP (R05634, EC 2.7.1.148). Catalysed by 4-diphosphocytidyl-2-C-methyl-D-erythritol kinase: IPZ59_02440.
Step 5: 2-Phospho-4-(cytidine 5'-diphospho)-2-C-methyl-D-erythritol => 2-C-Methyl-D-erythritol 2,4-cyclodiphosphate. 2-Phospho-4-(cytidine 5'-diphospho)-2-C-methyl-D-erythritol <=> 2-C-Methyl-D-erythritol 2,4-cyclodiphosphate + CMP (R05637, EC 4.6.1.12). Catalysed by 2-C-methyl-D-erythritol 2,4-cyclodiphosphate synthase: IPZ59_07800.
Step 6: 2-C-Methyl-D-erythritol 2,4-cyclodiphosphate => 1-Hydroxy-2-methyl-2-butenyl 4-diphosphate. 2-C-Methyl-D-erythritol 2,4-cyclodiphosphate + 2 Reduced ferredoxin <=> 1-Hydroxy-2-methyl-2-butenyl 4-diphosphate + H2O + 2 Oxidized ferredoxin (R08689, EC 1.17.7.1). Catalysed by (E)-4-hydroxy-3-methylbut-2-enyl-diphosphate synthase: ispG (IPZ59_10490). Alternatively: 1-Hydroxy-2-methyl-2-butenyl 4-diphosphate + H2O + Oxidized flavodoxin <=> 2-C-Methyl-D-erythritol 2,4-cyclodiphosphate + Reduced flavodoxin (R10859, EC 1.17.7.3). Catalysed by (E)-4-hydroxy-3-methylbut-2-enyl-diphosphate synthase: ispG.
Step 7: 1-Hydroxy-2-methyl-2-butenyl 4-diphosphate => Isopentenyl diphosphate. 1-Hydroxy-2-methyl-2-butenyl 4-diphosphate + 2 Reduced ferredoxin + 2 H+ <=> Isopentenyl diphosphate + 2 Oxidized ferredoxin + H2O (R05884, EC 1.17.7.4). Catalysed by 4-hydroxy-3-methylbut-2-en-1-yl diphosphate reductase: IPZ59_01770, IPZ59_03510.
Step 8: Isopentenyl diphosphate <=> Dimethylallyl diphosphate. Reaction R01123. No gene is listed for this step.

[Reaction sequence 2]
Step 1: Dimethylallyl diphosphate + Isopentenyl diphosphate => Geranyl diphosphate. Dimethylallyl diphosphate + Isopentenyl diphosphate <=> Diphosphate + Geranyl diphosphate (R01658, EC 2.5.1.1). Catalysed by geranylgeranyl diphosphate synthase, type II: IPZ59_02095.
Step 2: Geranyl diphosphate + Isopentenyl diphosphate => trans,trans-Farnesyl diphosphate. Geranyl diphosphate + Isopentenyl diphosphate <=> Diphosphate + trans,trans-Farnesyl diphosphate (R02003, EC 2.5.1.10). Catalysed by geranylgeranyl diphosphate synthase, type II: IPZ59_02095.
Step 3: trans,trans-Farnesyl diphosphate + Isopentenyl diphosphate => Geranylgeranyl diphosphate. trans,trans-Farnesyl diphosphate + Isopentenyl diphosphate <=> Diphosphate + Geranylgeranyl diphosphate (R02061, EC 2.5.1.29). Catalysed by geranylgeranyl diphosphate synthase, type II: IPZ59_02095.

[Further reactions]
* Acetyl-CoA <=> Acetoacetyl-CoA. 2 Acetyl-CoA <=> CoA + Acetoacetyl-CoA (R00238, EC 2.3.1.9). Catalysed by acetyl-CoA C-acetyltransferase: IPZ59_13945.
* 1-Hydroxy-2-methyl-2-butenyl 4-diphosphate => Dimethylallyl diphosphate. Dimethylallyl diphosphate + 2 Oxidized ferredoxin + H2O <=> 1-Hydroxy-2-methyl-2-butenyl 4-diphosphate + 2 Reduced ferredoxin + 2 H+ (R08210, EC 1.17.7.4). Catalysed by 4-hydroxy-3-methylbut-2-en-1-yl diphosphate reductase: IPZ59_01770, IPZ59_03510.
* trans,trans-Farnesyl diphosphate => di-trans,poly-cis-Undecaprenyl diphosphate. trans,trans-Farnesyl diphosphate + 8 Isopentenyl diphosphate <=> di-trans,poly-cis-Undecaprenyl diphosphate + 8 Diphosphate (R06447, EC 2.5.1.31). Catalysed by undecaprenyl diphosphate synthase: IPZ59_06700.
* trans,trans-Farnesyl diphosphate => all-trans-Octaprenyl diphosphate. trans,trans-Farnesyl diphosphate + 5 Isopentenyl diphosphate <=> all-trans-Octaprenyl diphosphate + 5 Diphosphate (R09248, EC 2.5.1.90). Catalysed by octaprenyl-diphosphate synthase: IPZ59_08160.
* S-Farnesyl protein => Protein C-terminal S-farnesyl-L-cysteine. S-Farnesyl protein + H2O <=> Protein C-terminal S-farnesyl-L-cysteine + Peptide (R09845, EC 3.4.24.84). Catalysed by STE24 endopeptidase: IPZ59_02155.

The pathway described above: Terpenoid backbone biosynthesis - Mongoliitalea daihaiensis
KEGG pathway mda00900
Class: Metabolism > Metabolism of terpenoids and polyketides
